AGORA2 Adlercreutzia muris DSM 29508: genome-scale metabolic model of Adlercreutzia muris DSM 29508 (version 2.01)
AGORA2 reconstructs the metabolism of human-associated microbes: drafts from KBase/ModelSEED refined with the DEMETER pipeline (Heinken et al. 2023, PMID 36658342).

The model has 882 reactions, 861 metabolites and 554 genes. Metabolites by compartment: cytosol 768, extracellular space 93.

Subsystems (reactions, genes):
- Glycerophospholipid metabolism: 153, 13
- Exchange/demand reaction: 101, 101
- Transport, extracellular: 98, 60
- Fatty acid synthesis: 87, 9
- Cell wall biosynthesis: 50, 21
- Nucleotide interconversion: 34, 16
- Valine, leucine, and isoleucine metabolism: 19, 9
- Ubiquinone and other terpenoid-quinone biosynthesis: 19, 5
- Arginine and proline metabolism: 18, 19
- Folate metabolism: 18, 10
- Peptide metabolism: 18, 3
- Reactions with no subsystem: 16, 41
- Glycolysis/gluconeogenesis: 15, 11
- Terpenoid backbone biosynthesis: 13, 8
- Methionine and cysteine metabolism: 12, 11
- Citric acid cycle: 11, 47
- Purine synthesis: 11, 10
- Glycine, serine, alanine, and threonine metabolism: 11, 13
- Histidine metabolism: 11, 11
- CoA synthesis: 10, 10
- Phenylalanine metabolism: 10, 11
- Pyrimidine synthesis: 9, 11
- NAD metabolism: 9, 6
- Aminosugar metabolism: 8, 6
- Thiamine metabolism: 8, 7
- Vitamin B6 metabolism: 7, 5
- Purine catabolism: 7, 3
- Pyruvate metabolism: 7, 11
- Vitamin B12 metabolism: 6, 0
- Alanine and aspartate metabolism: 6, 7
- Pentose phosphate pathway: 6, 7
- Urea cycle: 5, 6
- Galactose metabolism: 5, 6
- Unassigned: 5, 3
- Lysine metabolism: 4, 4
- Propanoate metabolism: 4, 5
- Nucleotide salvage pathway: 4, 4
- Glutamate metabolism: 4, 6
- Glutathione metabolism: 3, 4
- Pyrimidine catabolism: 3, 3
- Cholesterol metabolism: 3, 1
- Glyoxylate and dicarboxylate metabolism: 3, 15
- Vitamin B2 metabolism: 3, 3
- Tyrosine metabolism: 3, 4
- Fructose and mannose metabolism: 3, 3
- Aminobenzoate degradation: 2, 2
- Fatty acid oxidation: 2, 3
- Heme synthesis: 2, 2
- Others: 2, 6
- Nucleotide sugar metabolism: 2, 3
- tRNA Charging: 2, 2
- Biotin metabolism: 1, 2
- Benzoate degradation: 1, 1
- Tetrahydrobiopterin metabolism: 1, 1
- Miscellaneous: 1, 1
- Starch and sucrose metabolism: 1, 1
- Oxidative phosphorylation: 1, 1
- Pentose and glucuronate interconversions: 1, 1
- Lipopolysaccharide biosynthesis: 1, 1
- ROS detoxification: 1, 2
- Sulfur metabolism: 1, 1